AGORA2 Atopobium vaginae CMW7778A: Pyrimidine synthesis
Organism: Atopobium vaginae CMW7778A
8 reactions and 11 genes.

1. aspartate carbamoyltransferase, EC 2.1.3.2
   L-aspartate + Carbamoyl phosphate => N-Carbamoyl-L-aspartate + H+ + phosphate  (cytosol)
   Genes: HMPREF3232_RS00190
   Rhea 20016; KEGG R01397; MetaNetX MNXR96080

2. Dihydroorotase, EC 3.5.2.3
   (S)-dihydroorotate + H2O <=> N-Carbamoyl-L-aspartate + H+  (cytosol)
   Genes: HMPREF3232_RS00195
   Rhea 24299; KEGG R01993; MetaNetX MNXR97428

3. CTP Synthase (Glutamine), EC 6.3.4.2
   ATP + L-glutamine + H2O + UTP => ADP + CTP + L-glutamate + 2 H+ + phosphate  (cytosol)
   Genes: HMPREF3232_RS03055
   Rhea 26429; KEGG R00573; MetaNetX MNXR96945

4. dihydoorotic acid dehydrogenase (quinone8), EC 1.3.5.2
   (S)-dihydroorotate + Ubiquinone-8 => Orotate + Ubiquinol-8  (cytosol)
   Genes: HMPREF3232_RS00200 and HMPREF3232_RS00205
   MetaNetX MNXR68704

5. Orotidine-5-phosphate pyrophosphate phosphoribosyltransferase, EC 2.4.2.10
   Orotate + 5-Phospho-alpha-D-ribose 1-diphosphate => Orotidine 5-phosphate + Diphosphate  (cytosol)
   Genes: HMPREF3232_RS05300
   MetaNetX MNXR69599

6. Orotidine-5-Phosphate Decarboxylase, EC 4.1.1.23
   H+ + Orotidine 5-phosphate => CO2 + UMP  (cytosol)
   Genes: HMPREF3232_RS00210
   Rhea 11599; KEGG R00965; MetaNetX MNXR102190

7. dihydroorotic acid (menaquinone-8), EC 1.3.5.2
   (S)-dihydroorotate + Menaquinone 8 => Menaquinol 8 + Orotate  (cytosol)
   Genes: HMPREF3232_RS00205 and HMPREF3232_RS00200
   MetaNetX MNXR26702

8. yUMP synthetase, EC 4.2.1.70
   alpha-D-Ribose 5-phosphate + uracil <=> H2O + Pseudouridine 5-phosphate  (cytosol)
   Genes: (HMPREF3232_RS02225 and HMPREF3232_RS05310) or (HMPREF3232_RS02270 and HMPREF3232_RS01475 and unknown genes
   MetaNetX MNXR70083

Genes: HMPREF3232_RS00190, HMPREF3232_RS03055, HMPREF3232_RS00200, HMPREF3232_RS00205, HMPREF3232_RS00195, HMPREF3232_RS00210, HMPREF3232_RS05300, HMPREF3232_RS02225, HMPREF3232_RS05310, HMPREF3232_RS02270, HMPREF3232_RS01475